Histidine metabolism in unclassified Blautia (metagenomic species pangenome msp_1137)
Subsystem of Gut microbiome atlas model msp_1137, a genome-scale metabolic model of unclassified Blautia (metagenomic species pangenome msp_1137). It holds 9 reactions.
The model file names no subsystems; reactions are grouped by the subsystem or pathway that their identifiers have in BiGG, VMH, KEGG or MetaCyc, so a group may be only a fragment of its pathway.

reaction | equation | compartment | EC | gene rule | PMID
rxn00789: 1-(5-Phospho-D-ribosyl)-ATP:pyrophosphate phosphoribosyl-transferase | ATP + PRPP → PPi + Phosphoribosyl-ATP | cytosol | 2.4.2.17 | - | -
rxn02834: Phosphoribosyl-ATP pyrophosphohydrolase | H2O + Phosphoribosyl-ATP → PPi + Phosphoribosyl-AMP | cytosol | 3.6.1.31 | - | -
rxn02835: 1-(5-phospho-D-ribosyl)-AMP 1,6-hydrolase | H2O + Phosphoribosyl-AMP ⇌ phosphoribosylformiminoaicar-phosphate | cytosol | 3.5.4.19 | - | -
rxn03175: N-(5'-Phospho-D-ribosylformimino)-5-amino-1- | phosphoribosylformiminoaicar-phosphate ⇌ phosphoribulosylformimino-AICAR-phosphate | cytosol | 5.3.1.16 | - | -
rxn03135: Imidazole-glycerol-3-phosphate synthase | L-Glutamine + phosphoribulosylformimino-AICAR-phosphate → L-Glutamate + H+ + D-erythro-imidazol-glycerol-phosphate + AICAR | cytosol | 2.4.2.-, 4.1.3.-, 4.3.2.10 | - | -
rxn01641: 5-Formiminotetrahydrofolate:L-glutamate N-formiminotransferase | L-Glutamate + 5-Formiminotetrahydrofolate ⇌ Tetrahydrofolate + N-Formimino-L-glutamate | cytosol | 2.1.2.5 | - | -
rxn02320: 5-Amino-2-oxopentanoate:2-oxoglutarate aminotransferase | 2-Oxoglutarate + L-histidinol-phosphate ⇌ L-Glutamate + imidazole acetol-phosphate | cytosol | 2.6.1.9 | - | -
rxn01642: 4-imidazolone-5-propanoate amidohydrolase | H2O + 4-Imidazolone-5-propanoate → N-Formimino-L-glutamate | cytosol | 3.5.2.7 | - | -
rxn02160: L-Histidinol-phosphate phosphohydrolase | H2O + L-histidinol-phosphate → Phosphate + H+ + L-Histidinol | cytosol | 3.1.3.15 | - | -